NAD Metabolism in Staphylococcus hyicus ATCC 11249
Subsystem of EMBL GEMs Staphylococcus hyicus ATCC 11249, a genome-scale metabolic model of Staphylococcus hyicus ATCC 11249. It holds 4 reactions and 1 gene.
The model file names no subsystems; reactions are grouped by the subsystem or pathway that their identifiers have in BiGG, VMH, KEGG or MetaCyc, so a group may be only a fragment of its pathway.

1. Nicotinamide ribonucleotide phosphohydrolase (NMNHYD), EC 3.1.3.5
   H2O + NMN -> Phosphate + N Ribosylnicotinamide C11H15N2O5  (cytosol)
   Genes: SHYC_RS02380

2. Purine nucleoside phosphorylase (PNP), EC 2.4.2.1
   Phosphate + N Ribosylnicotinamide C11H15N2O5 <-> H+ + Nicotinamide + Alpha-D-Ribose 1-phosphate  (cytosol)

3. Nucleotide phosphatase (NP1), EC 2.4.2.1
   H+ + Nicotinate + Alpha-D-Ribose 1-phosphate -> Phosphate + Nicotinate D-ribonucleoside  (cytosol)

4. Nicotinate D-ribonucleotide synthase (ATP) (NICRNS), EC 2.7.1.173
   ATP + Nicotinate D-ribonucleoside -> ADP + H+ + Nicotinate D-ribonucleotide  (cytosol)
   Genes: SHYC_RS02380